# Tryptophan metabolism - Zea mays (maize)
KEGG pathway zma00380
Organism: Zea mays (maize) (Eukaryotes > Plants > Monocots > Grass family)
Genes are placed on KEGG's reference pathway by orthology. The organism may not use every step.
Class: Metabolism > Amino acid metabolism

Melatonin biosynthesis, plants, tryptophan => serotonin => melatonin (module M00936, complete in this genome):
1. L-Tryptophan => Tryptamine. L-Tryptophan <=> Tryptamine + CO2 (R00685, EC 4.1.1.105, 4.1.1.28). Catalysed by aromatic-L-amino-acid/L-tryptophan decarboxylase: 100274380, 100279950, 100383025, 103655034, 103655219.
2. Tryptamine => Serotonin. Tryptamine + [Reduced NADPH---hemoprotein reductase] + Oxygen <=> Serotonin + [Oxidized NADPH---hemoprotein reductase] + H2O (R12659, EC 1.14.14.186). Catalysed by tryptamine 5-hydroxylase: 103640866, 103652681.
3. Serotonin => N-Acetylserotonin. Acetyl-CoA + Serotonin <=> CoA + N-Acetylserotonin (R02911, EC 2.3.1.87). Catalysed by aralkylamine N-acetyltransferase: 100194006, 100276761.
4. N-Acetylserotonin => Melatonin. S-Adenosyl-L-methionine + N-Acetylserotonin <=> S-Adenosyl-L-homocysteine + Melatonin (R03130, EC 2.1.1.4). Catalysed by caffeic acid 3-O-methyltransferase / acetylserotonin O-methyltransferase / flavone 3'-O-methyltransferase: 100125646.

Further reactions:
- 5-Hydroxy-L-tryptophan => Serotonin. 5-Hydroxy-L-tryptophan <=> Serotonin + CO2 (R02701, EC 4.1.1.28). Catalysed by aromatic-L-amino-acid/L-tryptophan decarboxylase: 100274380, 100279950, 100383025, 103655034, 103655219.
- 3-Hydroxyanthranilate => Cinnavalininate. 2 3-Hydroxyanthranilate + 4 Oxygen <=> Cinnavalininate + 2 Superoxide + 2 Hydrogen peroxide + 2 H+ (R02670, EC 1.11.1.6). Catalysed by catalase: 542230, 542369, 542370.
- Indole-3-acetate => 2-Oxoindole-3-acetate. Indole-3-acetate + 2-Oxoglutarate + Oxygen <=> 2-Oxoindole-3-acetate + Succinate + CO2 (R12501, EC 1.14.11.-). Catalysed by 2-oxoglutarate-dependent dioxygenase: 100272363, 100283080.
- Indole-3-acetaldehyde => Indole-3-acetate. Indole-3-acetaldehyde + NAD+ + H2O <=> Indole-3-acetate + NADH + H+ (R02678, EC 1.2.1.3). Catalysed by aldehyde dehydrogenase (NAD+): 100280692, 100281700, 100284774, 100285809, 100382449, 542567, 732806; aldehyde dehydrogenase family 7 member A1: 100282748.
- Indole-3-acetaldehyde => Indole-3-acetate. Indole-3-acetaldehyde + Oxygen + H2O <=> Indole-3-acetate + Hydrogen peroxide (R02681, EC 1.2.3.7). Catalysed by indole-3-acetaldehyde oxidase: 103644157, AO1 (542228), AO2 (542229).
- Indolepyruvate => Indole-3-acetate. Indolepyruvate + NADPH + H+ + Oxygen <=> Indole-3-acetate + NADP+ + H2O + CO2 (R10181, EC 1.14.13.168). Catalysed by indole-3-pyruvate monooxygenase: 100037821, 100192827, 100280444, 100281459, 100281570, 100281864, 100282971, 100282977, 100283420, 100285486, 103629142, 103631751, 103646858, 103649553, 103652869, 103655123, 109945481.
- Indolepyruvate => L-Tryptophan. L-Methionine + Indolepyruvate <=> 4-Methylthio-2-oxobutanoic acid + L-Tryptophan (R12055, EC 2.6.1.-). Catalysed by aromatic aminotransferase: 100193293, 100285201.
- (Indol-3-yl)acetamide => Indole-3-acetate. (Indol-3-yl)acetamide + H2O <=> Indole-3-acetate + Ammonia (R03096, EC 3.5.1.4). Catalysed by amidase: 100283862, 100384731, 103646736.
- L-Tryptophan => Indolepyruvate. L-Tryptophan + Pyruvate <=> Indolepyruvate + L-Alanine (R10180, EC 2.6.1.99). Catalysed by L-tryptophan---pyruvate aminotransferase: 100193435, 100272716, 100285505, 103634861, 103649700.
- 2-Oxoadipate => Glutaryl-CoA. 2-Oxoadipate + CoA + NAD+ <=> Glutaryl-CoA + CO2 + NADH + H+ (R01933, EC 1.2.1.-). Catalysed by dihydrolipoyl dehydrogenase: 100381818, 100383599, 100501719, 103650140; 2-oxoglutarate dehydrogenase E2 component (dihydrolipoamide succinyltransferase): 100280624, 100284269.
- Crotonoyl-CoA => (S)-3-Hydroxybutanoyl-CoA. (S)-3-Hydroxybutanoyl-CoA <=> Crotonoyl-CoA + H2O (R03026, EC 4.2.1.17). Catalysed by enoyl-CoA hydratase: 100283153.
- Acetoacetyl-CoA => Acetyl-CoA. 2 Acetyl-CoA <=> CoA + Acetoacetyl-CoA (R00238, EC 2.3.1.9). Catalysed by acetyl-CoA C-acetyltransferase: 100274017, 100282283, 101202696, 103640265.
- 5-Hydroxykynurenine => 5-Hydroxykynurenamine. 5-Hydroxykynurenamine + CO2 <=> 5-Hydroxykynurenine (R04909, EC 4.1.1.28). Catalysed by aromatic-L-amino-acid/L-tryptophan decarboxylase: 100274380, 100279950, 100383025, 103655034, 103655219.
- 5-Hydroxyindoleacetaldehyde => 5-Hydroxyindoleacetate. 5-Hydroxyindoleacetaldehyde + NAD+ + H2O <=> 5-Hydroxyindoleacetate + H+ + NADH (R04903, EC 1.2.1.3). Catalysed by aldehyde dehydrogenase (NAD+): 100280692, 100281700, 100284774, 100285809, 100382449, 542567, 732806; aldehyde dehydrogenase family 7 member A1: 100282748.

Compounds on the reference map, across all species:
Acetyl-CoA; L-Tryptophan; Anthranilate; 2-Oxoadipate; L-Kynurenine; Indolepyruvate; Acetoacetyl-CoA; Tryptamine; Indole; Glutaryl-CoA; 3-Hydroxyanthranilate; Indole-3-acetaldehyde; 5-Hydroxy-L-tryptophan; Serotonin; Crotonoyl-CoA; Indole-3-acetate; Indole-3-ethanol; N-Acetylserotonin; 7,8-Dihydroxykynurenate; (S)-3-Hydroxybutanoyl-CoA; 7,8-Dihydro-7,8-dihydroxykynurenate; 4-(2-Aminophenyl)-2,4-dioxobutanoate; Melatonin; 4-Hydroxy-2-quinolinecarboxylic acid; 2-Aminophenol; 2-Aminophenoxazin-3-one; N-Acetylisatin; 2-Aminomuconate; N-Acetylindoxyl; Xanthurenic acid; (Indol-3-yl)acetamide; L-Formylkynurenine; 2,3-Dihydroxyindole; Indole-3-acetaldehyde oxime; 3-Indoleacetonitrile; 3-Hydroxy-L-kynurenine; (Indol-3-yl)glycolaldehyde; gamma-Oxalocrotonate; 2-Formylaminobenzaldehyde; Quinolinate; 2-Aminomuconate semialdehyde; 2-Amino-3-carboxymuconate semialdehyde; 5-Hydroxyindoleacetaldehyde; 5-Hydroxyindoleacetate; 3-Hydroxykynurenamine; 4,8-Dihydroxyquinoline; 5-Hydroxykynurenamine; 4,6-Dihydroxyquinoline; Cinnavalininate; 5-(3'-Carboxy-3'-oxopropenyl)-4,6-dihydroxypicolinate; Formyl-N-acetyl-5-methoxykynurenamine; 6-Hydroxymelatonin; 3-Methylindolepyruvate; 4-(2-Amino-3-hydroxyphenyl)-2,4-dioxobutanoate; 5-Hydroxyindolepyruvate; Formyl-5-hydroxykynurenamine; 5-Hydroxy-N-formylkynurenine; 5-Hydroxykynurenine; 4-(2-Amino-5-hydroxyphenyl)-2,4-dioxobutanoate; Formylanthranilate; 5-(2'-Formylethyl)-4,6-dihydroxypicolinate; 5-(2'-Carboxyethyl)-4,6-dihydroxypicolinate; 5-(3'-Carboxy-3'-oxopropyl)-4,6-dihydroxypicolinate; Indoxyl; 5-Methoxytryptamine; 5-Methoxyindoleacetate; 6-Hydroxykynurenate; 8-Methoxykynurenate; 3-Methoxyanthranilate; 5-Hydroxyindoleacetylglycine; 3-Methyldioxyindole; 2-Formaminobenzoylacetate; Glucobrassicin; N-Methylserotonin; N-Methyltryptamine; Skatole; Picolinic acid; Indolylmethylthiohydroximate; Indolylmethyl-desulfoglucosinolate; S-(Indolylmethylthiohydroximoyl)-L-cysteine; N-Hydroxyl-tryptamine; (R)-(Indol-3-yl)lactate; 2-Oxoindole-3-acetate

Modules complete in this genome:
- Melatonin biosynthesis, plants, tryptophan => serotonin => melatonin (M00936)

Related pathways:
- Glycolysis / Gluconeogenesis; Phenylalanine, tyrosine and tryptophan biosynthesis; Nicotinate and nicotinamide metabolism

References:
- Woodward AW and Bartel B. Auxin: regulation, action, and interaction. Ann Bot 95:707-35 (2005) doi:10.1093/aob/mci083
